A KEGG organism pathway
Organism: Mesobacillus jeotgali (Prokaryotes > Bacteria > Bacilli > Mesobacillus)
The steps and any description are KEGG's general ones. This genome's genes are matched to them by orthology.

Reaction sequence 1 (genes listed for only part of it)
1. Phenylacetic acid => Phenylacetyl-CoA. ATP + Phenylacetic acid + CoA <=> AMP + Diphosphate + Phenylacetyl-CoA (R02539, EC 6.2.1.30). Catalysed by phenylacetate-CoA ligase: FOF60_09330.
2. Phenylacetyl-CoA => 2-(1,2-Epoxy-1,2-dihydrophenyl)acetyl-CoA. Phenylacetyl-CoA + Oxygen + NADPH + H+ <=> 2-(1,2-Epoxy-1,2-dihydrophenyl)acetyl-CoA + H2O + NADP+ (R09838, EC 1.14.13.149). Catalysed by ring-1,2-phenylacetyl-CoA epoxidase subunit PaaA: paaG (FOF60_09335); ring-1,2-phenylacetyl-CoA epoxidase subunit PaaB: paaB (FOF60_09340); ring-1,2-phenylacetyl-CoA epoxidase subunit PaaC: paaC (FOF60_09345); ring-1,2-phenylacetyl-CoA epoxidase subunit PaaD: paaJ (FOF60_09350).
3. 2-(1,2-Epoxy-1,2-dihydrophenyl)acetyl-CoA <=> 2-Oxepin-2(3H)-ylideneacetyl-CoA (R09837, EC 5.3.3.18). Catalysed by 2-(1,2-epoxy-1,2-dihydrophenyl)acetyl-CoA isomerase: FOF60_09365, FOF60_12300.
4. 2-Oxepin-2(3H)-ylideneacetyl-CoA => 3-Oxo-5,6-dehydrosuberyl-CoA semialdehyde. Reaction R09836. No gene is listed for this step.
5. 3-Oxo-5,6-dehydrosuberyl-CoA semialdehyde => 3-Oxo-5,6-dehydrosuberyl-CoA. Reaction R09820. No gene is listed for this step.
6. 3-Oxo-5,6-dehydrosuberyl-CoA => 5-Carboxy-2-pentenoyl-CoA. 3-Oxo-5,6-dehydrosuberyl-CoA + CoA <=> 5-Carboxy-2-pentenoyl-CoA + Acetyl-CoA (R09839, EC 2.3.1.223). Catalysed by 2-(1,2-epoxy-1,2-dihydrophenyl)acetyl-CoA isomerase: FOF60_09365, FOF60_12300.
7. 5-Carboxy-2-pentenoyl-CoA => (3S)-3-Hydroxyadipyl-CoA. 5-Carboxy-2-pentenoyl-CoA + H2O <=> (3S)-3-Hydroxyadipyl-CoA (R06942, EC 4.2.1.17). Catalysed by enoyl-CoA hydratase: FOF60_09360.
8. (3S)-3-Hydroxyadipyl-CoA => 3-Oxoadipyl-CoA. (3S)-3-Hydroxyadipyl-CoA + NAD+ <=> 3-Oxoadipyl-CoA + NADH + H+ (R06941, EC 1.1.1.157). Catalysed by 3-hydroxybutyryl-CoA dehydrogenase: FOF60_02240, FOF60_09375, FOF60_23480.
9. 3-Oxoadipyl-CoA => Succinyl-CoA. Reaction R00829. No gene is listed for this step.

Further reactions
* Phenylpyruvate <=> L-Phenylalanine. L-Phenylalanine + 2-Oxoglutarate <=> Phenylpyruvate + L-Glutamate (R00694, EC 2.6.1.1, 2.6.1.9). Catalysed by aspartate aminotransferase: FOF60_15885; histidinol-phosphate aminotransferase: hisC (FOF60_09460), hisC (FOF60_16030).
* Phenylpyruvate => 2-Hydroxyphenylacetate. Phenylpyruvate + Oxygen <=> 2-Hydroxyphenylacetate + CO2 (R01372, EC 1.13.11.27). Catalysed by 4-hydroxyphenylpyruvate dioxygenase: hppD (FOF60_09455).
* D-Phenylalanine <=> Phenylpyruvate. D-Phenylalanine + 2-Oxoglutarate <=> Phenylpyruvate + D-Glutamate (R01582, EC 2.6.1.21). Catalysed by D-alanine transaminase: dat (FOF60_19020).
* L-Phenylalanine <=> Phenylpyruvate. L-Phenylalanine + H2O + NAD+ <=> Phenylpyruvate + Ammonia + NADH + H+ (R00688, EC 1.4.1.20). Catalysed by phenylalanine dehydrogenase: FOF60_09435.
* 2-Phenylacetamide => Phenylacetic acid. 2-Phenylacetamide + H2O <=> Phenylacetic acid + Ammonia (R02540, EC 3.5.1.4). Catalysed by amidase: FOF60_03505, FOF60_03965, FOF60_22415.
* L-Phenylalanine => 2-Phenylacetamide. L-Phenylalanine + Oxygen <=> 2-Phenylacetamide + CO2 (R00698, EC 1.11.1.21). Catalysed by catalase-peroxidase: katG (FOF60_01960).

The pathway described above: Phenylalanine metabolism - Mesobacillus jeotgali
KEGG pathway mjo00360
Class: Metabolism > Amino acid metabolism
